Organism: Solimonas K1W22B-7, genome GCF_003428335.1 (Gammaproteobacteria); 1 of 33 orthologous groups of one pathway present.

- RPS27ae, Ribosomal protein S27AE (COG1998): D0B54_RS17265 (WP_240433458.1, 197 aa)
Not found in this genome: Rpl7Ae (COG1358), RPP1A (COG2058), RPL13 (COG4352), RPL14A (COG2163), RPL15A (COG1632), RPL18A (COG1727), RPL19A (COG2147), RPL20A (COG2157), RPL21A (COG2139), RPL24A (COG2075), RPL30E (COG1911), RPL31A (COG2097), Rpl32e (COG1717), RPL34A (COG2174), Rpl35A (COG2451), RPL43A (COG1997), RPL37A (COG2126), RPL39 (COG2167), RPL40A (COG1552), RPL42A (COG1631), RPS3A (COG1890), RPS4A (COG1471), RPS6A (COG2125), RPS8A (COG2007), RPS17A (COG1383), RPS19A (COG2238), RPS24A (COG2004), RPS25 (COG4901), RPS26B (COG4830), RPS27A (COG2051), RPS28A (COG2053), RPS30 (COG4919)

Pathway or system: Archaeal ribosomal proteins.
